Coenzyme A biosynthesis in Marinobacter salinus

Class: Cofactor biosynthesis. Proteins placed by automatic annotation (unreviewed entries).

Sub-pathway: CoA from (R)-pantothenate
Step 1 of 5: pantothenate kinase (EC 2.7.1.33). Genes: coaX (BKP64_12550, A0A1D9GMS6)
  (R)-pantothenate + ATP = (R)-4'-phosphopantothenate + ADP + H(+) [RHEA:16373]
Step 3 of 5: phosphopantothenoylcysteine decarboxylase (EC 4.1.1.36); phosphopantothenate--cysteine ligase (CTP) (EC 6.3.2.5). Genes: coaBC (BKP64_17095, A0A1D9GQF1)
  N-[(R)-4-phosphopantothenoyl]-L-cysteine + H(+) = (R)-4'-phosphopantetheine + CO2 [RHEA:16793]
  (R)-4'-phosphopantothenate + L-cysteine + CTP = N-[(R)-4-phosphopantothenoyl]-L-cysteine + CMP + diphosphate + H(+) [RHEA:19397]
Step 4 of 5: pantetheine-phosphate adenylyltransferase (EC 2.7.7.3). Genes: coaD (BKP64_17035, A0A1D9GQ62)
  (R)-4'-phosphopantetheine + ATP + H(+) = 3'-dephospho-CoA + diphosphate [RHEA:19801]
Step 5 of 5: dephospho-CoA kinase (EC 2.7.1.24). Genes: coaE (BKP64_02365, A0A1D9GHZ2)
  3'-dephospho-CoA + ATP = ADP + CoA + H(+) [RHEA:18245]
